Gluconeogenesis in Aggregatimonas sangjinii

Class: Carbohydrate biosynthesis. Proteins placed by automatic annotation (unreviewed entries).

Member: glucose-6-phosphate isomerase (EC 5.3.1.9). Genes: pgi (FGM00_19150, A0A5B7SXW1)
  alpha-D-glucose 6-phosphate = beta-D-fructose 6-phosphate [RHEA:11816]
Member: triose-phosphate isomerase (EC 5.3.1.1). Genes: tpiA (FGM00_12470, A0A5B7SQB5)
  D-glyceraldehyde 3-phosphate = dihydroxyacetone phosphate [RHEA:18585]
Member: phosphoenolpyruvate carboxykinase (ATP) (EC 4.1.1.49). Genes: pckA (FGM00_00055, A0A5B7SNK6)
  oxaloacetate + ATP = phosphoenolpyruvate + ADP + CO2 [RHEA:18617]
Member: pyruvate carboxylase (EC 6.4.1.1). Genes: FGM00_03365 (A0A5B7SM83)
  hydrogencarbonate + pyruvate + ATP = oxaloacetate + ADP + phosphate + H(+) [RHEA:20844]
